Predicted complex HNRNPF-HNRNPH2
Organism: Homo sapiens
Complex Portal accession: CPX-22013

Components:
- HNRNPF (Heterogeneous nuclear ribonucleoprotein F, UniProt P52597)
- HNRNPH2 (Heterogeneous nuclear ribonucleoprotein H2, UniProt P55795)

hu.MAP: huMAP3_07104.1
Evidence: machine learning method evidence used in automatic assertion (ECO:0008004)